Secondary metabolism > phenolics > flavonoid biosynthesis > isoflavonoids > isoflavone synthase
Saccharum spontaneum, MapMan bin assignment (PLAZA 5.0)

Identifier: 9.2.2.9.1
Parent bin: Secondary metabolism > phenolics > flavonoid biosynthesis > isoflavonoids

Genes assigned to this bin (3):
- Sspon.08G0005810-1A
- Sspon.08G0005810-2B
- Sspon.08G0005810-4D
